UMP biosynthesis via salvage pathway in Roseicella aquatilis

Class: Pyrimidine metabolism. Proteins placed by automatic annotation (unreviewed entries).

Sub-pathway: UMP from uracil
Step 1 of 1: uracil phosphoribosyltransferase (EC 2.4.2.9). Genes: upp (EXY23_16420, A0A4R4DCY0)
  UMP + diphosphate = 5-phospho-alpha-D-ribose 1-diphosphate + uracil [RHEA:13017]
